Monobactam biosynthesis - Candidatus Korarchaeum cryptofilum
KEGG pathway kcr00261
Organism: Candidatus Korarchaeum cryptofilum (Prokaryotes > Archaea > Thermoproteota > Korarchaeum)
The steps and any description are KEGG's general ones. This genome's genes are matched to them by orthology.
Only part of this genome's gene assignments is listed here.
Class: Metabolism > Biosynthesis of other secondary metabolites

Monobactams are beta-lactam antibiotics containing a monocyclic beta-lactam nucleus, which is structurally different from penicillin and cephalosporin core structures with another fused ring. This diagram shows biosynthesis of nocardicin A, a naturally occurring monobactam, via the pentapeptide formed by condensation of L-4-hydroxyphenylglycine (L-pHPG), L-arginine and L-serine. Other naturally occurring monobactams are also shown but the biosynthetic pathway is not yet fully characterized. Sulfazecin and other 3-aminomonobactamic acid derivatives are derived from serine or threonine, and tabtoxinine-beta-lactam is a phytotoxin. Aztreonam, a synthetic monobactam originally isolated as SQ 26,180 from Chromobacterium violaceum, is the first clinically used monobactam.

## Reactions
- L-Aspartate => 4-Phospho-L-aspartate. ATP + L-Aspartate <=> ADP + 4-Phospho-L-aspartate (R00480, EC 2.7.2.4). Catalysed by aspartate kinase: Kcr_0009, Kcr_0131.
- Pyruvate + L-Aspartate 4-semialdehyde => (2S,4S)-4-Hydroxy-2,3,4,5-tetrahydrodipicolinate. L-Aspartate 4-semialdehyde + Pyruvate <=> (2S,4S)-4-Hydroxy-2,3,4,5-tetrahydrodipicolinate + H2O (R10147, EC 4.3.3.7). Catalysed by 4-hydroxy-tetrahydrodipicolinate synthase: Kcr_0342, Kcr_0361.

## Other genes on the map
- Kcr_0132: aspartate-semialdehyde dehydrogenase [K00133; EC 1.2.1.11]
